Glycine and Serine Metabolism in Albidovulum xiamenense CGMCC 1 10789
Subsystem of EMBL GEMs Albidovulum xiamenense CGMCC 1 10789, a genome-scale metabolic model of Albidovulum xiamenense CGMCC 1 10789. It holds 9 reactions and 13 genes.
The model file names no subsystems; reactions are grouped by the subsystem or pathway that their identifiers have in BiGG, VMH, KEGG or MetaCyc, so a group may be only a fragment of its pathway.

reaction | equation | compartment | EC | gene rule | PMID
GLYCK2: Glycerate kinase | ATP + (R)-Glycerate -> D-Glycerate 2-phosphate + ADP + H+ | cytosol | 2.7.1.31 | WP_092500843.1 | -
PGCD: Phosphoglycerate dehydrogenase | 3-Phospho-D-glycerate + NAD+ -> 3-Phosphohydroxypyruvate + H+ + NADH | cytosol | 1.1.1.95 | WP_092497046.1 or WP_092500065.1 | -
PSERT: Phosphoserine transaminase | 3-Phosphohydroxypyruvate + L-Glutamate -> 2-Oxoglutarate + O-Phospho-L-serine | cytosol | 2.6.1.52 | WP_092497048.1 or WP_092500048.1 | -
PSP_L: Phosphoserine phosphatase (L-serine) | H2O + O-Phospho-L-serine -> Phosphate + L-Serine | cytosol | 3.1.3.3 | WP_092497050.1 | -
GHMT2r: Glycine hydroxymethyltransferase, reversible | L-Serine + 5,6,7,8-Tetrahydrofolate <-> Glycine + H2O + 5,10-Methylenetetrahydrofolate | cytosol | 2.1.2.1 | WP_092500408.1 | -
GLYAT: Glycine C-acetyltransferase | Acetyl-CoA + Glycine <-> L-2-Amino-3-oxobutanoate + CoA | cytosol | 2.3.1.37 | WP_092501067.1 | -
SERD_L: L-serine deaminase | L-Serine -> Ammonium + Pyruvate | cytosol | 4.3.1.19 | WP_092497305.1 or WP_092499450.1 or WP_092499744.1 or WP_092499969.1 | -
SERD_D: D-serine deaminase | D-Serine -> Ammonium + Pyruvate | cytosol | 4.3.1.18 | WP_092499744.1 | -
THRD: L-threonine dehydrogenase | NAD+ + L-Threonine -> L-2-Amino-3-oxobutanoate + H+ + NADH | cytosol | 1.1.1.103 | WP_092501124.1 | -

Genes: WP_092500408.1, WP_092501067.1, WP_092500843.1, WP_092497046.1, WP_092500065.1, WP_092497048.1, WP_092500048.1, WP_092497050.1, WP_092499744.1, WP_092497305.1, WP_092499450.1, WP_092499969.1, WP_092501124.1